EMBL GEMs Rhodococcus jostii RHA1: Vitamins and Cofactor Biosynthesis
Organism: Rhodococcus jostii RHA1
7 reactions and 5 genes.
The model file names no subsystems; reactions are grouped by the subsystem or pathway that their identifiers have in BiGG, VMH, KEGG or MetaCyc, so a group may be only a fragment of its pathway.

- Coenzyme A + H2O -> 2 H+ + Pantetheine 4'-phosphate + Adenosine 3',5'-bisphosphate in the cytosol. Acyl Carrier Protein Synthase (EC 3.6.1.-), encoded by WP_011600168.1.
- 4-Amino-5-hydroxymethyl-2-methylpyrimidine + CTP -> 4-Amino-2-methyl-5-phosphomethylpyrimidine + CDP + H+ in the cytosol. Hydroxymethylpyrimidine kinase (CTP), encoded by WP_011594984.1.
- 4-Amino-5-hydroxymethyl-2-methylpyrimidine + UTP -> 4-Amino-2-methyl-5-phosphomethylpyrimidine + H+ + UDP in the cytosol. Hydroxymethylpyrimidine kinase (UTP), encoded by WP_011594984.1.
- 4-Amino-5-hydroxymethyl-2-methylpyrimidine + GTP -> 4-Amino-2-methyl-5-phosphomethylpyrimidine + GDP + H+ in the cytosol. Hydroxymethylpyrimidine kinase (GTP), encoded by WP_011594984.1.
- 2-C-methyl-D-erythritol 2,4-cyclodiphosphate + H+ + Ferredoxin (reduced form 4:2) -> 1-hydroxy-2-methyl-2-(E)-butenyl 4-diphosphate + H2O + Ferredoxin (oxidized form 4:2) in the cytosol. 2C-methyl-D-erythritol 2,4 cyclodiphosphate dehydratase, encoded by WP_005259330.1.
- D-4'-Phosphopantothenate + CTP + L-Cysteine -> N-((R)-4-Phosphopantothenoyl)-L-cysteine + CDP + H+ + Phosphate in the cytosol. Phosphopantothenate-cysteine ligase (EC 6.3.2.5), encoded by WP_009480428.1.
- 3 Flavin adenine dinucleotide oxidized + Protoporphyrinogen IX -> 3 Flavin adenine dinucleotide reduced + Protoporphyrin in the cytosol. Protoporphyrinogen oxidase (anaerobic, FAD), encoded by WP_050787300.1.

Genes: WP_011600168.1, WP_011594984.1, WP_005259330.1, WP_009480428.1, WP_050787300.1